Chlorella Ohadii GEM (fayazsoleymani/c_ohadii_GEM): ajugose biosynthesis II (galactinol-independent)
Organism: Chlorella ohadii
3 reactions and 4 genes.

reaction | equation | compartment | EC | gene rule | PMID
formate--tetrahydrofolate ligase;formyltetrahydrofolate synthetase;formate:tetrahydrofolate ligase;formate:tetrahydropteroylpolyglutamate ligase;formate-tetrahydrofolate ligase | formate + ATP + THF-GLU-N -> phosphate + ADP + FORMYL-THF-GLU-N | cytoplasm | 6.3.4.3 | KAI7838192.1 | -
(S)-3-hydroxyacyl-CoA:NAD+ oxidoreductase;3S-hydroxyacyl-CoA dehydrogenase;Hydroxyacyl-coenzyme A dehydrogenase, mitochondrial;3-hydroxyacyl-CoA dehydrogenase;3-hydroxyacyl-CoA dehydrogenase type-2 | L-3-HYDROXYACYL-COA + NAD+ -> 3-KETOACYL-COA + NADH + H+ | cytoplasm | 1.1.1.35 | KAI7835999.1 or KAI7838795.1 | -
D-2-hydroxyglutarate dehydrogenase | Acceptor + (R)-2-hydroxyglutarate -> 2-oxoglutarate + Donor-H2 | cytoplasm | 1.1.99.39 | KAI7839871.1 | -